Organism: Mycobacterium heckeshornense. Proteins placed by automatic annotation (unreviewed entries).

Sub-pathway: UMP from uracil
Step 1 of 1: uracil phosphoribosyltransferase (EC 2.4.2.9). Genes: upp (MHEC_38260, A0A2G8B8E1)
  UMP + diphosphate = 5-phospho-alpha-D-ribose 1-diphosphate + uracil [RHEA:13017]

Pathway: UMP biosynthesis via salvage pathway (pyrimidine metabolism) in Mycobacterium heckeshornense.
